A KEGG organism pathway
Organism: Odocoileus virginianus (white-tailed deer) (Eukaryotes > Animals > Mammals > Artiodactyla)
The steps and any description are KEGG's general ones. This genome's genes are matched to them by orthology.

## Interactions and regulation (reference wiring, genes placed by orthology)
- Key: -> activation, -| inhibition, => induced expression, =| repressed expression, --- binding, -+- dissociation, ..> indirect effect, -/- lost interaction, ... state change.
- COL1A2 group (COL1A2, COL1A1, COL2A1, COL4A6, COL4A5, COL4A2, COL4A1, COL6A3, COL6A2, COL6A1, COL6A5, COL9A3, COL9A2, COL9A1, 110143434 [COL6A]) -> the complex of ITGB1 + ITGA1
- LAMC1 group (LAMC1, LAMB1, LAMA1, LAMA2, LAMA3, LAMA5, LAMA4, LAMB3, LAMB4, LAMC2, LAMC3) -> the complex of ITGB1 + ITGA1
- COL1A2 group -> the complex of ITGA2 + ITGB1
- LAMC1 group -> the complex of ITGA2 + ITGB1
- FN1 -> the complex of ITGA8 + ITGB1
- VTN -> the complex of ITGA8 + ITGB1
- TNC group (TNC, TNN, TNR, TNXB) -> the complex of ITGA8 + ITGB1
- the complex of NPNT + FREM2 + FRAS1 -> the complex of ITGA8 + ITGB1
- VTN -> the complex of ITGAV + ITGB3
- FN1 -> the complex of ITGAV + ITGB3
- VWF -> the complex of ITGAV + ITGB3
- SPP1 -> the complex of ITGAV + ITGB3
- IBSP -> the complex of ITGAV + ITGB3
- DMP1 -> the complex of ITGAV + ITGB3
- MEPE -> the complex of ITGAV + ITGB3
- COL1A2 group -> CD44
- CD44 is linked to Hyaluronic acid via Hyaluronic acid
- FN1 -> CD44
- LAMC1 group -> CD44
- COL1A2 group -> SDC1/SDC4/139033900 [SDC1]
- FN1 -> SDC1/SDC4/139033900 [SDC1]
- CHAD -> the complex of ITGA2 + ITGB1
- LAMC1 group -> the complex of ITGA3 + ITGB1
- RELN -> the complex of ITGA3 + ITGB1
- THBS1 group (THBS1, THBS4, COMP, THBS2, THBS3) -> the complex of ITGA3 + ITGB1
- COL1A2 group -> the complex of ITGA3 + ITGB1
- TNC group -> the complex of ITGA9 + ITGB1
- SPP1 -> the complex of ITGA9 + ITGB1
- COL1A2 group -> the complex of ITGA9 + ITGB1
- LAMC1 group -> the complex of ITGA9 + ITGB1
- TNC group -> the complex of ITGAV + ITGB3
- THBS1 group -> the complex of ITGAV + ITGB3
- VTN -> the complex of ITGA2B + ITGB3
- FN1 -> the complex of ITGA2B + ITGB3
- VWF -> the complex of ITGA2B + ITGB3
- THBS1 group -> the complex of ITGA2B + ITGB3
- THBS1 group -> SDC1/SDC4/139033900 [SDC1]
- TNC group -> SDC1/SDC4/139033900 [SDC1]
- LAMC1 group -> SV2B/SV2A/SV2C
- FN1 -> the complex of ITGA3 + ITGB1
- FN1 -> the complex of ITGA4 + ITGB1
- SPP1 -> the complex of ITGA4 + ITGB1
- COL1A2 group -> the complex of ITGA10 + ITGB1
- COL1A2 group -> the complex of ITGA11 + ITGB1
- FN1 -> the complex of ITGAV + ITGB1
- VTN -> the complex of ITGAV + ITGB5
- IBSP -> the complex of ITGAV + ITGB5
- SPP1 -> the complex of ITGAV + ITGB5
- FN1 -> the complex of ITGB6 + ITGAV
- THBS1 group -> 110128571 [CD36]/110144355 [CD36]/110146700 [CD36]
- VWF -> the complex of GP9 + GP1BB + GP1BA + GP5
- COL1A2 group -> GP6
- FN1 -> the complex of ITGA5 + ITGB1
- LAMC1 group -> the complex of ITGA6 + ITGB1
- SPP1 -> the complex of ITGAV + ITGB1
- VTN -> the complex of ITGAV + ITGB1
- DSPP -> the complex of ITGAV + ITGB1
- TNC group -> the complex of ITGB6 + ITGAV
- COL1A2 group -> the complex of ITGB8 + ITGAV
- FN1 -> the complex of ITGB8 + ITGAV
- LAMC1 group -> the complex of ITGB8 + ITGAV
- DSPP -> the complex of ITGB6 + ITGAV
- LAMC1 group -> DAG1
- AGRN -> DAG1
- HSPG2 -> DAG1
- THBS1 group -> CD47
- LAMC1 group -> the complex of ITGA7 + ITGB1
- FN1 -> the complex of ITGA4 + ITGB7
- VTN -> the complex of ITGB8 + ITGAV
- LAMC1 group -> the complex of ITGB4 + ITGA6
- HMMR is linked to Hyaluronic acid via Hyaluronic acid

## Genes
- VWF (110149741): von Willebrand factor [K03900]
- THBS4 (110122496): thrombospondin 2/3/4/5 [K04659]
- COMP (110131708): thrombospondin 2/3/4/5 [K04659]
- THBS2 (110146075): thrombospondin 2/3/4/5 [K04659]
- THBS3 (110149812): thrombospondin 2/3/4/5 [K04659]
- LAMC1 (110140181): laminin, gamma 1 [K05635]
- LAMB1 (110130601): laminin, beta 1 [K05636]
- LAMA1 (110127705): laminin, alpha 1/2 [K05637]
- LAMA2 (110134020): laminin, alpha 1/2 [K05637]
- FN1 (110141384): fibronectin 1 [K05717]
- ITGB1 (110124230): (RefSeq) integrin beta-1 [K05719]
- COL1A2 (110150719): collagen type I alpha [K06236]
- COL1A1 (110150931): collagen type I alpha [K06236]
- COL4A6 (110140110): collagen type IV alpha [K06237]
- COL4A5 (110140112): collagen type IV alpha [K06237]
- COL4A2 (110150492): collagen type IV alpha [K06237]
- COL4A1 (110150500): collagen type IV alpha [K06237]
- COL6A3 (110121636): collagen type VI alpha [K06238]
- COL6A2 (110126972): collagen type VI alpha [K06238]
- COL6A1 (110127123): collagen type VI alpha [K06238]
- 110143434: collagen type VI alpha [K06238]
- COL6A5 (110143435): collagen type VI alpha [K06238]
- LAMA3 (110122891): laminin, alpha 3/5 [K06240]
- LAMA5 (110142079): laminin, alpha 3/5 [K06240]
- LAMA4 (110135389): laminin, alpha 4 [K06241]
- LAMB3 (110144322): laminin, beta 3 [K06244]
- LAMB4 (110130605): laminin, beta 4 [K06245]
- LAMC2 (110140185): laminin, gamma 2 [K06246]
- LAMC3 (110126121): laminin, gamma 3 [K06247]
- CHAD (110150934): chondroadherin [K06248]
- RELN (110132643): reelin [K06249; EC 3.4.21.-]
- SPP1 (110126647): secreted phosphoprotein 1 [K06250]
- VTN (110131830): vitronectin [K06251]
- TNC (110125395): tenascin [K06252]
- TNN (110142824): tenascin [K06252]
- TNR (110142883): tenascin [K06252]
- TNXB (110147755): tenascin [K06252]
- IBSP (110148641): integrin binding sialoprotein [K06253]
- AGRN (110124974): agrin [K06254]
- HSPG2 (110125470): basement membrane-specific heparan sulfate proteoglycan core protein [K06255]
- CD44 (110149689): (RefSeq) CD44 antigen isoform X6 [K06256]
- SDC1 (110140033): (RefSeq) syndecan-1 [K06257]
- 139033900: syndecan-1 [K06257]
- SV2B (110129139): MFS transporter, VNT family, synaptic vesicle glycoprotein 2 [K06258]
- SV2A (110141127): MFS transporter, VNT family, synaptic vesicle glycoprotein 2 [K06258]
- SV2C (110143214): MFS transporter, VNT family, synaptic vesicle glycoprotein 2 [K06258]
- 110128571: platelet glycoprotein 4-like isoform X1 [K06259]
- 110144355: platelet glycoprotein 4-like isoform X1 [K06259]
- 110146700: platelet glycoprotein 4 [K06259]
- GP5 (110130010): (RefSeq) platelet glycoprotein V [K06260]
- GP1BA (110150117): (RefSeq) platelet glycoprotein Ib alpha chain isoform X2 [K06261]
- GP1BB (110143716): (RefSeq) platelet glycoprotein Ib beta chain [K06262]
- GP9 (110124136): (RefSeq) platelet glycoprotein IX [K06263]
- GP6 (110134877): platelet glycoprotein VI [K06264]
- DAG1 (110152366): dystroglycan 1 [K06265]
- CD47 (110131168): (RefSeq) leukocyte surface antigen CD47 isoform X2 [K06266]
- HMMR (110142418): (RefSeq) hyaluronan mediated motility receptor isoform X1 [K06267]
- ITGA2B (110124754): (RefSeq) integrin alpha-IIb [K06476]
- ITGA1 (110129168): (RefSeq) integrin alpha-1 [K06480]
- ITGA2 (110129171): (RefSeq) integrin alpha-2 [K06481]
- ITGA3 (110150994): (RefSeq) integrin alpha-3 isoform X2 [K06482]
- ITGA4 (110134282): (RefSeq) integrin alpha-4 [K06483]
- ITGA5 (110138251): (RefSeq) integrin alpha-5 [K06484]
- ITGA6 (110138895): (RefSeq) integrin alpha-6 isoform X1 [K06485]
- ITGAV (110149467): (RefSeq) integrin alpha-V isoform X1 [K06487]
- ITGB3 (110131336): (RefSeq) integrin beta-3 isoform X1 [K06493]
- ITGB4 (110132422): (RefSeq) integrin beta-4 isoform X1 [K06525]
- ITGA7 (110147166): integrin alpha 7 [K06583]
- ITGA8 (110129771): integrin alpha 8 [K06584]
- ITGA9 (110147503): integrin alpha 9 [K06585]
- ITGA10 (110144315): integrin alpha 10 [K06586]
- ITGA11 (110129257): integrin alpha 11 [K06587]
- ITGB5 (110140864): integrin beta 5 [K06588]
- ITGB6 (110143959): integrin beta 6 [K06589]
- ITGB7 (110138222): integrin beta 7 [K06590]
- ITGB8 (110121660): integrin beta 8 [K06591]
- NPNT (110142158): nephronectin [K06824]
- COL9A3 (110134841): collagen type IX alpha [K08131]
- COL9A2 (110137560): collagen type IX alpha [K08131]
- COL9A1 (110139330): collagen type IX alpha [K08131]
- SDC4 (110149133): syndecan 4 [K16338]
- THBS1 (110140200): thrombospondin 1 [K16857]
- COL2A1 (110134624): collagen type II alpha [K19719]
- DMP1 (110144230): dentin matrix acidic phosphoprotein 1 [K23328]
- FRAS1 (110144357): extracelluar matrix protein FRAS1 [K23379]
- FREM2 (110139365): FRAS1-related extracelluar matrix protein 1/2 [K23380]
- DSPP (110144233): dentin sialophosphoprotein [K23573]
- MEPE (110150697): matrix extracellular phosphoglycoprotein [K26442]

The pathway described above: ECM-receptor interaction - Odocoileus virginianus (white-tailed deer)
KEGG pathway ovr04512
Class: Environmental Information Processing > Signaling molecules and interaction
